MapMan bin: Protein homeostasis > ubiquitin-proteasome system > ubiquitin-fold protein deconjugation > RUB deconjugation > deneddylase activities > hydrolase (UCH3)
Species: Digitaria exilis
Database: MapMan bin assignment (PLAZA 5.0)
Identifier: 19.2.3.3.2.2
Parent bin: Protein homeostasis > ubiquitin-proteasome system > ubiquitin-fold protein deconjugation > RUB deconjugation > deneddylase activities

Genes assigned to this bin (4):
Dexi1B01G0020980, Dexi1A01G0022230, Dexi7A01G0022210, Dexi7B01G0022970
